Transferases: glycosyltransferases (EC 2.4) in the metabolic network bigg_iPC815 of Yersinia pestis

- Purine-nucleoside phosphorylase (Inosine) (PUNP5): alpha-D-ribose 1-phosphate + hypoxanthine <=> inosine + phosphate [cytoplasm]. Genes: YPO1171 or YPO0440. EC 2.4.2.1
- Purine-nucleoside phosphorylase (Adenosine) (PUNP1): alpha-D-ribose 1-phosphate + adenine <=> adenosine + phosphate [cytoplasm]. Genes: YPO0440. EC 2.4.2.1
- 1,4-alpha-glucan branching enzyme (glycogen -> bglycogen) (GLBRAN2/GLDBRAN2): alpha-maltotetraose <=> Branching glycogen [cytoplasm]. Genes: YPO3942 or YPO3941. EC 2.4.1.18
- Glycogen phosphorylase (GLCP2): Branching glycogen + phosphate => D-glucopyranose 1-phosphate [cytoplasm]. Genes: YPO3938. EC 2.4.1.1
- Glycogen synthase (ADPGlc) (GLCS1): ADP-alpha-D-glucose => ADP + alpha-maltotetraose [cytoplasm]. Genes: YPO3939. EC 2.4.1.21
- Guanine phosphoribosyltransferase (GUAPRT): 5-phospho-alpha-D-ribose 1-diphosphate + guanine => GMP + diphosphate [cytoplasm]. Genes: YPO3408 or YPO3225. EC 2.4.2.8, 2.4.2.22
- Hypoxanthine phosphoribosyltransferase (Hypoxanthine) (HXPRT): 5-phospho-alpha-D-ribose 1-diphosphate + hypoxanthine => IMP + diphosphate [cytoplasm]. Genes: YPO3408 or YPO3225. EC 2.4.2.8
- Lipid A disaccaride synthase (LPADSS): UDP-2-N,3-O-bis[(3R)-3-hydroxytetradecanoyl]-alpha-D-glucosamine + 2-N,3-O-bis[(3R)-3-hydroxytetradecanoyl]-alpha-D-glucosaminyl 1-phosphate => UDP + lipid A disaccharide (E. coli) + H(+) [cytoplasm]. Genes: YPO1057. EC 2.4.1.182
- Purine-nucleoside phosphorylase (Deoxyadenosine) (PUNP2): 2-deoxy-alpha-D-ribose 1-phosphate + adenine <=> 2'-deoxyadenosine + phosphate [cytoplasm]. Genes: YPO0440. EC 2.4.2.1
- Purine-nucleoside phosphorylase (Guanosine) (PUNP3): alpha-D-ribose 1-phosphate + guanine <=> guanosine + phosphate [cytoplasm]. Genes: YPO1171 or YPO0440. EC 2.4.2.1
- Purine-nucleoside phosphorylase (Deoxyguanosine) (PUNP4): 2-deoxy-alpha-D-ribose 1-phosphate + guanine <=> 2'-deoxyguanosine + phosphate [cytoplasm]. Genes: YPO1171 or YPO0440. EC 2.4.2.1
- Purine-nucleoside phosphorylase (Deoxyinosine) (PUNP6): 2-deoxy-alpha-D-ribose 1-phosphate + hypoxanthine <=> 2'-deoxyinosine + phosphate [cytoplasm]. Genes: YPO1171 or YPO0440. EC 2.4.2.1
- UDP-N-acetylglucosamine-N-acetylmuramyl-(pentapeptide)pyrophosphoryl-undecaprenol N-acetylglucosamine transferase (UAGPT3): UDP-N-acetyl-alpha-D-glucosamine + Undecaprenyl-diphospho-N-acetylmuramoyl-L-alanyl-D-glutamyl-meso-2,6-diaminopimeloyl-D-alanyl-D-alanine => UDP + H(+) + Undecaprenyl-diphospho-N-acetylmuramoyl-(N-acetylglucosamine)-L-ala-D-glu-meso-2,6-diaminopimeloyl-D-ala-D-ala [cytoplasm]. Genes: YPO0555. EC 2.4.1.227
- DTDP-N-4-acetamido-4,6-dideoxy-D-galactose transferase (AADDGT): dTDP-4-acetamido-4,6-dideoxy-alpha-D-galactose + Undecaprenyl-diphospho-N-acetylglucosamine-N-acetylmannosaminuronate => Undecaprenyl-diphospho N-acetylglucosamine-N-acetylmannosaminuronate-N-acetamido-4,6-dideoxy-D-galactose + dTDP + H(+) [cytoplasm]. Genes: YPO3857. EC 2.4.1.325
- ATP phosphoribosyltransferase (ATPPRT): 5-phospho-alpha-D-ribose 1-diphosphate + ATP + 3 H(+) => diphosphate + 1-(5-Phosphoribosyl)-ATP [cytoplasm]. Genes: YPO1549. EC 2.4.2.17
- Glutamine phosphoribosyldiphosphate amidotransferase (GLUPRT): 5-phospho-alpha-D-ribose 1-diphosphate + L-glutamine + H2O => diphosphate + 5-phospho-beta-D-ribosylamine + L-glutamate [cytoplasm]. Genes: YPO2772. EC 2.4.2.14
- Nicotinate-nucleotide diphosphorylase (carboxylating) (NNDPR): 5-phospho-alpha-D-ribose 1-diphosphate + 2 H(+) + quinolinate => nicotinate beta-D-ribonucleotide + diphosphate + CO2 [cytoplasm]. Genes: YPO3424. EC 2.4.2.19
- Orotate phosphoribosyltransferase (ORPT): orotidine 5'-phosphate + diphosphate <=> 5-phospho-alpha-D-ribose 1-diphosphate + orotate [cytoplasm]. Genes: YPO0045. EC 2.4.2.10
- Purine-nucleoside phosphorylase (Xanthosine) (PUNP7): alpha-D-ribose 1-phosphate + xanthine <=> xanthosine + phosphate [cytoplasm]. Genes: YPO1171. EC 2.4.2.1
- Xanthine phosphoribosyltransferase (XPPT): 5-phospho-alpha-D-ribose 1-diphosphate + xanthine => XMP + diphosphate [cytoplasm]. Genes: YPO3225. EC 2.4.2.22
- Adenine phosphoribosyltransferase (ADPT): 5-phospho-alpha-D-ribose 1-diphosphate + adenine => diphosphate + AMP [cytoplasm]. Genes: YPO3123. EC 2.4.2.7
- Anthranilate phosphoribosyltransferase (ANPRT): 5-phospho-alpha-D-ribose 1-diphosphate + anthranilate => diphosphate + N-(5-phospho-beta-D-ribosyl)anthranilate [cytoplasm]. Genes: YPO2206. EC 2.4.2.18
- Pyrimidine-nucleoside phosphorylase (uracil) (PYNP2r): uridine + phosphate <=> alpha-D-ribose 1-phosphate + uracil [cytoplasm]. Genes: YPO3786. EC 2.4.2.3
- 3-deoxy-D-manno-octulosonic acid transferase (MOAT): CMP-3-deoxy-alpha-D-manno-octulosonic acid + lipid IVA (E. coli) => alpha-Kdo-(2->6)-lipid IVA (E. coli) + CMP + H(+) [cytoplasm]. Genes: YPO0055. EC 2.4.99.12
- 3-deoxy-D-manno-octulosonic acid transferase (MOAT2): alpha-Kdo-(2->6)-lipid IVA (E. coli) + CMP-3-deoxy-alpha-D-manno-octulosonic acid => CMP + alpha-Kdo-(2->4)-alpha-Kdo-(2->6)-lipid IVA (E. coli) + H(+) [cytoplasm]. Genes: YPO0055. EC 2.4.99.13
- UDP-N-acetyl-D-mannosaminuronic acid transferase (ACMAMUT): UDP-N-acetyl-alpha-D-mannosaminouronate + Undecaprenyl diphospho N-acetyl-glucosamine => UDP + Undecaprenyl-diphospho-N-acetylglucosamine-N-acetylmannosaminuronate + H(+) [cytoplasm]. Genes: YPO3855. EC 2.4.1.180
- Amylomaltase (maltohexaose) (AMALT4): alpha-maltohexaose + D-maltose => alpha-maltoheptaose + D-glucose [cytoplasm]. Genes: YPO0126. EC 2.4.1.25
- Deoxyuridine phosphorylase (DURIPP): 2-deoxy-alpha-D-ribose 1-phosphate + uracil <=> 2'-deoxyuridine + phosphate [cytoplasm]. Genes: YPO0440. EC 2.4.2.1
- Amylomaltase (maltotriose) (AMALT1): D-maltose + alpha-maltotriose => D-glucose + alpha-maltotetraose [cytoplasm]. Genes: YPO0126. EC 2.4.1.25
- Amylomaltase (maltotetraose) (AMALT2): D-maltose + alpha-maltotetraose => alpha-maltopentaose + D-glucose [cytoplasm]. Genes: YPO0126. EC 2.4.1.25
- Amylomaltase (maltopentaose) (AMALT3): alpha-maltopentaose + D-maltose => alpha-maltohexaose + D-glucose [cytoplasm]. Genes: YPO0126. EC 2.4.1.25
- Uracil phosphoribosyltransferase (UPPRT): 5-phospho-alpha-D-ribose 1-diphosphate + uracil => diphosphate + UMP [cytoplasm]. Genes: YPO2827. EC 2.4.2.9
